One subsystem of Path2Models BMID000000142644, a genome-scale metabolic model of Cycloclasticus sp. (strain P1): 3 reactions and 1 gene.
The model assigns no subsystems; reactions are grouped by the KEGG pathway of their KEGG reaction, so a group may be only a fragment of its pathway. Arrows are two-way because the pipeline did not curate directions.

reaction | equation | compartment | EC | gene rule | PMID
R08042 | H2O + 2-hydroxylamino-4,6-dinitrotoluene + 2 NAD(+) <-> 2 H(+) + 2 NADH(2-) + 2,4,6-trinitrotoluene | intracellular | 1.-.-.- | Q91_2249 | -
R08017 | 2 H(+) + 2 NADH(2-) + 2,4,6-trinitrotoluene <-> 4-hydroxylamino-2,6-dinitrotoluene + H2O + 2 NAD(+) | intracellular | 1.-.-.- | Q91_2249 | -
R08014 | 2 H(+) + 2,4,6-trinitrotoluene + 2 NADPH <-> 4-hydroxylamino-2,6-dinitrotoluene + H2O + 2 NADP(+) | intracellular | 1.-.-.-, 1.7.1.- | Q91_2249 | -

Subsystem: Nitrotoluene degradation